Lipoprotein biosynthesis (signal peptide cleavage) in Rhizobium sophorae

Class: Protein modification. Proteins placed by automatic annotation (unreviewed entries).

Other members. Genes: lspA (G9X64_17195, A0A7Y3WFT4)
